Tetrahydrofolate biosynthesis in Bythopirellula goksoeyrii

Class: Cofactor biosynthesis. Proteins placed by automatic annotation (unreviewed entries).

Sub-pathway: 7,8-dihydrofolate from 2-amino-4-hydroxy-6-hydroxymethyl-7,8-dihydropteridine diphosphate and 4-aminobenzoate
Step 1 of 2: dihydropteroate synthase (EC 2.5.1.15). Genes: folP (Pr1d_15560, A0A5B9QA14)
  (7,8-dihydropterin-6-yl)methyl diphosphate + 4-aminobenzoate = 7,8-dihydropteroate + diphosphate [RHEA:19949]

Sub-pathway: 5,6,7,8-tetrahydrofolate from 7,8-dihydrofolate
Step 1 of 1: dihydrofolate reductase (EC 1.5.1.3). Genes: dfrA (Pr1d_48610, A0A5B9QJ01)
  (6S)-5,6,7,8-tetrahydrofolate + NADP(+) = 7,8-dihydrofolate + NADPH + H(+) [RHEA:15009]

Not placed at a step:
Other members. Genes: folK (Pr1d_05730, A0A5B9Q781)
